One subsystem of mitoYeastGEM (mitoYeast-GEM), a genome-scale metabolic model of Saccharomyces cerevisiae S288C: 30 reactions and 13 genes.

1. 1,3-beta-glucan synthase, EC 2.4.1.34
   UDP-D-glucose [cytoplasm] -> (1->3)-beta-D-glucan [cell envelope] + H+ [cytoplasm] + UDP [cytoplasm]
   Genes: GSC2 [YGR032W] or FKS3 [YMR306W] or (FKS1 [YLR342W] and ELO2 [YCR034W])

2. catalase, EC 1.11.1.6
   2 hydrogen peroxide -> 2 H2O + oxygen  (cytoplasm)
   Genes: CTT1 [YGR088W]

3. catalase, EC 1.11.1.6
   2 hydrogen peroxide -> 2 H2O + oxygen  (peroxisome)
   Genes: CTA1 [YDR256C]

4. glycerol-3-phosphate dehydrogenase (NAD), EC 1.1.1.8
   dihydroxyacetone phosphate + H+ + NADH -> glycerol 3-phosphate + NAD  (cytoplasm)
   Genes: GPD1 [YDL022W] or GPD2 [YOL059W]

5. glycerol-3-phosphate dehydrogenase (NAD), EC 1.1.1.8
   dihydroxyacetone phosphate + H+ + NADH -> glycerol 3-phosphate + NAD  (mitochondrion)
   Genes: GPD2 [YOL059W]

6. L-lactaldehyde:NADP+ 1-oxidoreductase, EC 1.1.1.-, 1.1.1.21, 1.1.1.265, 1.1.1.283
   H+ + methylglyoxal + NADPH -> (S)-lactaldehyde + NADP(+)  (cytoplasm)
   Genes: GRE3 [YHR104W] or GRE2 [YOL151W]

7. phosphatidylinositol 4-kinase (1-16:0, 2-16:1), cell envelope, EC 2.7.1.67
   ATP + 1-phosphatidyl-1D-myo-inositol (1-16:0, 2-16:1) -> H+ + ADP + 1-phosphatidyl-1D-myo-inositol 4-phosphate (1-16:0, 2-16:1)  (cell envelope)
   Genes: LSB6 [YJL100W] or STT4 [YLR305C]

8. PI 4-P 5-kinase (1-16:0, 2-16:1), cell envelope, EC 2.7.1.68
   ATP + 1-phosphatidyl-1D-myo-inositol 4-phosphate (1-16:0, 2-16:1) -> H+ + ADP + 1-phosphatidyl-1D-myo-inositol 4,5-bisphosphate (1-16:0, 2-16:1)  (cell envelope)
   Genes: MSS4 [YDR208W]

9. phosphatidylinositol 4-kinase (1-16:1, 2-16:1), cell envelope, EC 2.7.1.67
   ATP + 1-phosphatidyl-1D-myo-inositol (1-16:1, 2-16:1) -> H+ + ADP + 1-phosphatidyl-1D-myo-inositol 4-phosphate (1-16:1, 2-16:1)  (cell envelope)
   Genes: LSB6 [YJL100W] or STT4 [YLR305C]

10. PI 4-P 5-kinase (1-16:1, 2-16:1), cell envelope, EC 2.7.1.68
   ATP + 1-phosphatidyl-1D-myo-inositol 4-phosphate (1-16:1, 2-16:1) -> H+ + ADP + 1-phosphatidyl-1D-myo-inositol 4,5-bisphosphate (1-16:1, 2-16:1)  (cell envelope)
   Genes: MSS4 [YDR208W]

11. phosphatidylinositol 4-kinase (1-18:0, 2-16:1), cell envelope, EC 2.7.1.67
   ATP + 1-phosphatidyl-1D-myo-inositol (1-18:0, 2-16:1) -> H+ + ADP + 1-phosphatidyl-1D-myo-inositol 4-phosphate (1-18:0, 2-16:1)  (cell envelope)
   Genes: LSB6 [YJL100W] or STT4 [YLR305C]

12. PI 4-P 5-kinase (1-18:0, 2-16:1), cell envelope, EC 2.7.1.68
   ATP + 1-phosphatidyl-1D-myo-inositol 4-phosphate (1-18:0, 2-16:1) -> H+ + ADP + 1-phosphatidyl-1D-myo-inositol 4,5-bisphosphate (1-18:0, 2-16:1)  (cell envelope)
   Genes: MSS4 [YDR208W]

13. phosphatidylinositol 4-kinase (1-18:1, 2-16:1), cell envelope, EC 2.7.1.67
   ATP + 1-phosphatidyl-1D-myo-inositol (1-18:1, 2-16:1) -> H+ + ADP + 1-phosphatidyl-1D-myo-inositol 4-phosphate (1-18:1, 2-16:1)  (cell envelope)
   Genes: LSB6 [YJL100W] or STT4 [YLR305C]

14. PI 4-P 5-kinase (1-18:1, 2-16:1), cell envelope, EC 2.7.1.68
   ATP + 1-phosphatidyl-1D-myo-inositol 4-phosphate (1-18:1, 2-16:1) -> H+ + ADP + 1-phosphatidyl-1D-myo-inositol 4,5-bisphosphate (1-18:1, 2-16:1)  (cell envelope)
   Genes: MSS4 [YDR208W]

15. phosphatidylinositol 4-kinase (1-16:0, 2-18:1), cell envelope, EC 2.7.1.67
   ATP + 1-phosphatidyl-1D-myo-inositol (1-16:0, 2-18:1) -> H+ + ADP + 1-phosphatidyl-1D-myo-inositol 4-phosphate (1-16:0, 2-18:1)  (cell envelope)
   Genes: LSB6 [YJL100W] or STT4 [YLR305C]

16. PI 4-P 5-kinase (1-16:0, 2-18:1), cell envelope, EC 2.7.1.68
   ATP + 1-phosphatidyl-1D-myo-inositol 4-phosphate (1-16:0, 2-18:1) -> H+ + ADP + 1-phosphatidyl-1D-myo-inositol 4,5-bisphosphate (1-16:0, 2-18:1)  (cell envelope)
   Genes: MSS4 [YDR208W]

17. phosphatidylinositol 4-kinase (1-16:1, 2-18:1), cell envelope, EC 2.7.1.67
   ATP + 1-phosphatidyl-1D-myo-inositol (1-16:1, 2-18:1) -> H+ + ADP + 1-phosphatidyl-1D-myo-inositol 4-phosphate (1-16:1, 2-18:1)  (cell envelope)
   Genes: LSB6 [YJL100W] or STT4 [YLR305C]

18. PI 4-P 5-kinase (1-16:1, 2-18:1), cell envelope, EC 2.7.1.68
   ATP + 1-phosphatidyl-1D-myo-inositol 4-phosphate (1-16:1, 2-18:1) -> H+ + ADP + 1-phosphatidyl-1D-myo-inositol 4,5-bisphosphate (1-16:1, 2-18:1)  (cell envelope)
   Genes: MSS4 [YDR208W]

19. phosphatidylinositol 4-kinase (1-18:0, 2-18:1), cell envelope, EC 2.7.1.67
   ATP + 1-phosphatidyl-1D-myo-inositol (1-18:0, 2-18:1) -> H+ + ADP + 1-phosphatidyl-1D-myo-inositol 4-phosphate (1-18:0, 2-18:1)  (cell envelope)
   Genes: LSB6 [YJL100W] or STT4 [YLR305C]

20. PI 4-P 5-kinase (1-18:0, 2-18:1), cell envelope, EC 2.7.1.68
   ATP + 1-phosphatidyl-1D-myo-inositol 4-phosphate (1-18:0, 2-18:1) -> H+ + ADP + 1-phosphatidyl-1D-myo-inositol 4,5-bisphosphate (1-18:0, 2-18:1)  (cell envelope)
   Genes: MSS4 [YDR208W]

21. phosphatidylinositol 4-kinase (1-18:1, 2-18:1), cell envelope, EC 2.7.1.67
   ATP + 1-phosphatidyl-1D-myo-inositol (1-18:1, 2-18:1) -> H+ + ADP + 1-phosphatidyl-1D-myo-inositol 4-phosphate (1-18:1, 2-18:1)  (cell envelope)
   Genes: LSB6 [YJL100W] or STT4 [YLR305C]

22. PI 4-P 5-kinase (1-18:1, 2-18:1), cell envelope, EC 2.7.1.68
   ATP + 1-phosphatidyl-1D-myo-inositol 4-phosphate (1-18:1, 2-18:1) -> H+ + ADP + 1-phosphatidyl-1D-myo-inositol 4,5-bisphosphate (1-18:1, 2-18:1)  (cell envelope)
   Genes: MSS4 [YDR208W]

23. PI 4-P 5-kinase (1-16:0, 2-16:1), nucleus, EC 2.7.1.68
   ATP + 1-phosphatidyl-1D-myo-inositol 4-phosphate (1-16:0, 2-16:1) -> ADP + H+ + 1-phosphatidyl-1D-myo-inositol 4,5-bisphosphate (1-16:0, 2-16:1)  (nucleus)
   Genes: MSS4 [YDR208W]

24. PI 4-P 5-kinase (1-16:1, 2-16:1), nucleus, EC 2.7.1.68
   ATP + 1-phosphatidyl-1D-myo-inositol 4-phosphate (1-16:1, 2-16:1) -> ADP + H+ + 1-phosphatidyl-1D-myo-inositol 4,5-bisphosphate (1-16:1, 2-16:1)  (nucleus)
   Genes: MSS4 [YDR208W]

25. PI 4-P 5-kinase (1-18:0, 2-16:1), nucleus, EC 2.7.1.68
   ATP + 1-phosphatidyl-1D-myo-inositol 4-phosphate (1-18:0, 2-16:1) -> ADP + H+ + 1-phosphatidyl-1D-myo-inositol 4,5-bisphosphate (1-18:0, 2-16:1)  (nucleus)
   Genes: MSS4 [YDR208W]

26. PI 4-P 5-kinase (1-18:1, 2-16:1), nucleus, EC 2.7.1.68
   ATP + 1-phosphatidyl-1D-myo-inositol 4-phosphate (1-18:1, 2-16:1) -> ADP + H+ + 1-phosphatidyl-1D-myo-inositol 4,5-bisphosphate (1-18:1, 2-16:1)  (nucleus)
   Genes: MSS4 [YDR208W]

27. PI 4-P 5-kinase (1-16:0, 2-18:1), nucleus, EC 2.7.1.68
   ATP + 1-phosphatidyl-1D-myo-inositol 4-phosphate (1-16:0, 2-18:1) -> ADP + H+ + 1-phosphatidyl-1D-myo-inositol 4,5-bisphosphate (1-16:0, 2-18:1)  (nucleus)
   Genes: MSS4 [YDR208W]

28. PI 4-P 5-kinase (1-16:1, 2-18:1), nucleus, EC 2.7.1.68
   ATP + 1-phosphatidyl-1D-myo-inositol 4-phosphate (1-16:1, 2-18:1) -> ADP + H+ + 1-phosphatidyl-1D-myo-inositol 4,5-bisphosphate (1-16:1, 2-18:1)  (nucleus)
   Genes: MSS4 [YDR208W]

29. PI 4-P 5-kinase (1-18:0, 2-18:1), nucleus, EC 2.7.1.68
   ATP + 1-phosphatidyl-1D-myo-inositol 4-phosphate (1-18:0, 2-18:1) -> ADP + H+ + 1-phosphatidyl-1D-myo-inositol 4,5-bisphosphate (1-18:0, 2-18:1)  (nucleus)
   Genes: MSS4 [YDR208W]

30. PI 4-P 5-kinase (1-18:1, 2-18:1), nucleus, EC 2.7.1.68
   ATP + 1-phosphatidyl-1D-myo-inositol 4-phosphate (1-18:1, 2-18:1) -> ADP + H+ + 1-phosphatidyl-1D-myo-inositol 4,5-bisphosphate (1-18:1, 2-18:1)  (nucleus)
   Genes: MSS4 [YDR208W]

Subsystem: MAPK signaling pathway - yeast